Gut microbiome atlas model msp_1478: One carbon pool by folate
Organism: unclassified Lachnospiraceae (metagenomic species pangenome msp_1478)
13 reactions.
The model file names no subsystems; reactions are grouped by the subsystem or pathway that their identifiers have in BiGG, VMH, KEGG or MetaCyc, so a group may be only a fragment of its pathway.

- NADH + H+ + Dihydrofolate -> NAD + Tetrahydrofolate in the cytosol. 5,6,7,8-Tetrahydrofolate:NAD+ oxidoreductase (EC 1.5.1.3), no gene assigned.
- 2 NADP + Tetrahydrofolate -> 2 NADPH + 2 H+ + Folate in the cytosol. dihydrofolate reductase (EC 1.5.1.3), no gene assigned.
- 2 NAD + Tetrahydrofolate <-> 2 NADH + 2 H+ + Folate in the cytosol. 5,6,7,8-Tetrahydrofolate:NAD+ oxidoreductase (EC 1.5.1.3), no gene assigned.
- NADPH + H+ + Dihydrofolate -> NADP + Tetrahydrofolate in the cytosol. 5,6,7,8-Tetrahydrofolate:NADP+ oxidoreductase (EC 1.5.1.3), no gene assigned.
- NADP + 5-10-Methylenetetrahydrofolate <-> NADPH + 5-10-Methenyltetrahydrofolate in the cytosol. 5,10-methylenetetrahydrofolate:NADP+ oxidoreductase (EC 1.5.1.5), no gene assigned.
- H2O + 5-10-Methenyltetrahydrofolate <-> H+ + 10-Formyltetrahydrofolate in the cytosol. 5,10-Methenyltetrahydrofolate 5-hydrolase(decyclizing) (EC 3.5.4.9, 6.3.4.3), no gene assigned.
- 10-Formyltetrahydrofolate + L-Methionyl-tRNA -> H+ + Tetrahydrofolate + N-Formylmethionyl-tRNA in the cytosol. 10-Formyltetrahydrofolate:L-methionyl-tRNA N-formyltransferase (EC 2.1.2.9), no gene assigned.
- H2O + 5-10-Methenyltetrahydrofolate <-> H+ + 5-Formyltetrahydrofolate in the cytosol. S-Aminomethyldihydrolipoylprotein:(6S)-tetrahydrofolate (EC 2.1.2.10), no gene assigned.
- H2O + 5-10-Methenyltetrahydrofolate + GAR -> 2 H+ + Tetrahydrofolate + N-Formyl-GAR in the cytosol. rxn03005 (EC 2.1.2.2), no gene assigned.
- NADPH + H+ + 5-10-Methylenetetrahydrofolate -> NADP + 5-Methyltetrahydrofolate in the cytosol. 5-methyltetrahydrofolate:NADP+ oxidoreductase (EC 1.5.1.20, 1.7.99.5), no gene assigned.
- NAD + Dihydrofolate -> NADH + H+ + Folate in the cytosol. Dihydrofolate:NAD+ oxidoreductase (EC 1.5.1.3), no gene assigned.
- NADP + Dihydrofolate -> NADPH + H+ + Folate in the cytosol. Dihydrofolate:NADP+ oxidoreductase (EC 1.5.1.3), no gene assigned.
- NADH + H+ + 5-10-Methylenetetrahydrofolate -> NAD + 5-Methyltetrahydrofolate in the cytosol. 5-methyltetrahydrofolate:NAD+ oxidoreductase (EC 1.5.1.20), no gene assigned.